A KEGG organism pathway
Organism: Burkholderia arboris (Prokaryotes > Bacteria > Betaproteobacteria > Burkholderia)
The steps and any description are KEGG's general ones. This genome's genes are matched to them by orthology.

Genes:
* NLX30_33220: ornithine decarboxylase [K01581; EC 4.1.1.17]
* petA (NLX30_02060): ubiquinol-cytochrome c reductase iron-sulfur subunit [K00411; EC 7.1.1.8]

This pathway is Efferocytosis - Burkholderia arboris.
KEGG pathway bari04148
Class: Cellular Processes > Transport and catabolism
